Organism: Mus musculus (translated from human by orthology)

Regulation collected from pathway and interaction resources:
- Signalling regulators without a cited paper, each activates [this gene product]: Arf1 [Wang]

Target: Gpld1
Identifier: Q8VCU2